GDP-alpha-D-mannose biosynthesis in Billgrantia gudaonensis

Class: Nucleotide-sugar biosynthesis. Proteins placed by automatic annotation (unreviewed entries).

Sub-pathway: GDP-alpha-D-mannose from alpha-D-mannose 1-phosphate (GTP route)
Step 1 of 1: mannose-1-phosphate guanylyltransferase (EC 2.7.7.13). Genes: SAMN04487954_11230 (A0A1G8ZIG0)
  alpha-D-mannose 1-phosphate + GTP + H(+) = GDP-alpha-D-mannose + diphosphate [RHEA:15229]
